Acetyl-CoA biosynthesis in Anaerotruncus colihominis

Class: Metabolic intermediate biosynthesis. Proteins placed by automatic annotation (unreviewed entries).

Sub-pathway: acetyl-CoA from acetate
Step 1 of 2: acetate kinase (EC 2.7.2.1). Genes: ackA (B5F11_09890, A0A174RI70), ackA (B5F11_19260, A0A1Y4ME61), ackA (D0435_05340, A0A845QHZ4)
  acetate + ATP = acetyl phosphate + ADP [RHEA:11352]
